One subsystem of EMBL GEMs Streptomyces megasporus NRRL B 16372, a genome-scale metabolic model of Streptomyces megasporus NRRL B 16372: 32 reactions and 19 genes.
The model file names no subsystems; reactions are grouped by the subsystem or pathway that their identifiers have in BiGG, VMH, KEGG or MetaCyc, so a group may be only a fragment of its pathway.

reaction | equation | compartment | EC | gene rule | PMID
Arsenate reductase | Arsenate + 2 Reduced glutathione => Arsenite + Oxidized glutathione + H2O | cytosol | 1.20.4.1 | WP_031508553.1 | -
Chloride transport out via proton antiport (2:1) (periplasm) | H+ [cytosol] + 2 Chloride [periplasm] => 2 Chloride [cytosol] + H+ [periplasm] | several | - | - | -
Cobalt (Co+2) ABC transporter (periplasm) | ATP [cytosol] + Co2+ [cytosol] + H2O [cytosol] => ADP [cytosol] + H+ [cytosol] + Phosphate [cytosol] + Co2+ [periplasm] | several | - | WP_031511332.1 or WP_078592112.1 | -
Cobalt (Co+2) transport out via proton antiport (periplasm) | Co2+ [cytosol] + H+ [periplasm] => H+ [cytosol] + Co2+ [periplasm] | several | - | WP_031507833.1 | -
Cuprous Oxidase (Cu+1) | 4 Cu+ + 4 H+ + O2 => 4 Cu2+ + 2 H2O | periplasm | 1.16.3 | WP_031510720.1 | -
Copper transport in via permease (no H+) | Cu2+ [periplasm] => Cu2+ [cytosol] | several | - | - | -
Copper (Cu+2) ABC transporter (periplasm) | ATP [cytosol] + Cu2+ [cytosol] + H2O [cytosol] => ADP [cytosol] + H+ [cytosol] + Phosphate [cytosol] + Cu2+ [periplasm] | several | 3.6.3.4 | WP_031511332.1 or WP_078592112.1 or WP_078592125.1 | -
Glycosyl transferase | Enterochelin + UDPglucose => H+ + UDP + Enterobactin monoglycosylated | cytosol | - | - | -
Glycosyl transferase | UDPglucose + Enterobactin monoglycosylated => H+ + UDP + Salmochelin-S4 | cytosol | - | - | -
FMNH2-dependent monooxygenase (methanesulfonate) | Reduced FMN + Methanesulfonate + O2 => Formaldehyde + FMN + H+ + H2O + Sulfite | cytosol | 1.14.14.5 | WP_031510473.1 | -
Iron (II) transport via ABC system (periplasm) | ATP [cytosol] + H2O [cytosol] + Fe2+ [periplasm] => ADP [cytosol] + Fe2+ [cytosol] + H+ [cytosol] + Phosphate [cytosol] | several | - | WP_031506588.1 or WP_031508759.1 | -
Enterochelin transport (secretion periplasm) | Enterochelin [periplasm] + H+ [periplasm] => H+ [cytosol] + Enterochelin [extracellular space] | several | - | WP_031508041.1 | -
Ferroxidase | 4 Fe2+ + 4 H+ + O2 => 4 Fe3+ + 2 H2O | periplasm | 1.16.3.1 | WP_031510720.1 | -
Mercury (Hg+2) ABC transporter (periplasm) | ATP [cytosol] + H2O [cytosol] + Hg2+ [cytosol] => ADP [cytosol] + H+ [cytosol] + Phosphate [cytosol] + Hg2+ [periplasm] | several | - | WP_031511332.1 or WP_078592112.1 | -
Magnesium (Mg+2) ABC transporter (ubtake, periplasm) | ATP [cytosol] + H2O [cytosol] + Magnesium [periplasm] => ADP [cytosol] + H+ [cytosol] + Magnesium [cytosol] + Phosphate [cytosol] | several | 3.6.3.2 | WP_078592042.1 | -
Manganese (Mn+2) transport out via proton antiport (periplasm) | Mn2+ [cytosol] + H+ [periplasm] => H+ [cytosol] + Mn2+ [periplasm] | several | - | WP_031507833.1 | -
Sodium proton antiporter (H:NA is 2) (periplasm) | Sodium [cytosol] + 2 H+ [periplasm] => 2 H+ [cytosol] + Sodium [periplasm] | several | - | WP_051717208.1 | -
Sodium transport out via proton antiport (cytoplasm to periplasm) | Sodium [cytosol] + H+ [periplasm] => H+ [cytosol] + Sodium [periplasm] | several | - | WP_051717420.1 or WP_078591852.1 | -
Ammonia reversible transport (periplasm) | Ammonium [periplasm] <=> Ammonium [cytosol] | several | - | none (spontaneous) | -
Nickle (Ni+2) ABC transporter (periplasm) | ATP [cytosol] + H2O [cytosol] + Nickel [cytosol] => ADP [cytosol] + H+ [cytosol] + Phosphate [cytosol] + Nickel [periplasm] | several | 3.6.3.24 | WP_031511332.1 or WP_078592112.1 | -
Nickle (Ni+2) transport out via proton antiport (periplasm) | Nickel [cytosol] + H+ [periplasm] => H+ [cytosol] + Nickel [periplasm] | several | - | WP_031507833.1 | -
O2 transport via diffusion (periplasm) | O2 [periplasm] <=> O2 [cytosol] | several | - | none (spontaneous) | -
Phosphate reversible transport via symport (periplasm) | H+ [periplasm] + Phosphate [periplasm] <=> H+ [cytosol] + Phosphate [cytosol] | several | - | WP_031508037.1 | -
Salmochelin S4 transport secretion periplasm | H+ [periplasm] + Salmochelin-S4 [periplasm] => H+ [cytosol] + Salmochelin-S4 [extracellular space] | several | - | - | -
Sulfate transport in via proton symport (periplasm to cytoplasm) | H+ [periplasm] + Sulfate [periplasm] => H+ [cytosol] + Sulfate [cytosol] | several | - | - | -
Zinc (Zn+2) ABC transporter, efflux (periplasm) | ATP [cytosol] + H2O [cytosol] + Zinc [cytosol] => ADP [cytosol] + H+ [cytosol] + Phosphate [cytosol] + Zinc [periplasm] | several | 3.6.3.5 | WP_031511332.1 or WP_078592112.1 | -
Zinc (Zn+2) transport out via proton antiport (periplasm) | Zinc [cytosol] + H+ [periplasm] => H+ [cytosol] + Zinc [periplasm] | several | - | WP_031507833.1 | -
Cadmium (Cd+2) ABC transporter (periplasm) | ATP [cytosol] + Cadmium [cytosol] + H2O [cytosol] => ADP [cytosol] + H+ [cytosol] + Phosphate [cytosol] + Cadmium [periplasm] | several | 3.6.3.46 | WP_031511332.1 or WP_078592112.1 | -
Cadmium (+2) transport in via permease (no H+) | Cadmium [periplasm] => Cadmium [cytosol] | several | - | - | -
Cadmium (Cd+2) transport out via proton antiport (periplasm) | Cadmium [cytosol] + H+ [periplasm] => H+ [cytosol] + Cadmium [periplasm] | several | - | WP_031507833.1 | -
Potassium transport in via proton symport (periplasm) | H+ [periplasm] + Potassium [periplasm] => H+ [cytosol] + Potassium [cytosol] | several | - | WP_031508821.1 or WP_031509110.1 | -
Potassium transport out via proton antiport (periplasm) | Potassium [cytosol] + H+ [periplasm] => H+ [cytosol] + Potassium [periplasm] | several | - | WP_031508603.1 or WP_051716791.1 or WP_051717420.1 | -

Subsystem: Inorganic Ion Transport and Metabolism